Organism: Methylorubrum salsuginis. Proteins placed by automatic annotation (unreviewed entries).

Sub-pathway: succinate from succinyl-CoA (ligase route)
Step 1 of 1: succinate--CoA ligase (ADP-forming) (EC 6.2.1.5); succinate--CoA ligase (GDP-forming) (EC 6.2.1.4). Genes: sucD (SAMN04488125_10669, A0A1I4DK40), sucD (SAMN04488125_11439, A0A1I4HD26)
  succinate + ATP + CoA = succinyl-CoA + ADP + phosphate [RHEA:17661]
  GTP + succinate + CoA = succinyl-CoA + GDP + phosphate [RHEA:22120]
Step 1 of 1: succinate--CoA ligase (ADP-forming) (EC 6.2.1.5); succinate--CoA ligase (GDP-forming) (EC 6.2.1.4); malate--CoA ligase (EC 6.2.1.9). Genes: sucC (SAMN04488125_10670, A0A1I4DL78), sucC (SAMN04488125_11440, A0A1I4HCW3)
  succinate + ATP + CoA = succinyl-CoA + ADP + phosphate [RHEA:17661]
  GTP + succinate + CoA = succinyl-CoA + GDP + phosphate [RHEA:22120]
  (S)-malate + ATP + CoA = (S)-malyl-CoA + ADP + phosphate [RHEA:26193]

Sub-pathway: fumarate from succinate (eukaryal route)
Step 1 of 1: succinate dehydrogenase (EC 1.3.5.1). Genes: SAMN04488125_11625 (A0A1I4I1Z5), SAMN04488125_11628 (A0A1I4I261)
  a quinone + succinate = fumarate + a quinol [RHEA:40523]

Sub-pathway: (S)-malate from fumarate
Step 1 of 1: fumarate hydratase (EC 4.2.1.2). Genes: fumC (SAMN04488125_11775, A0A1I4IIU4)
  (S)-malate = fumarate + H2O [RHEA:12460]

Sub-pathway: oxaloacetate from (S)-malate (quinone route)
Step 1 of 1: malate dehydrogenase (quinone) (EC 1.1.5.4). Genes: mqo (SAMN04488125_10466, A0A1I4C679)
  (S)-malate + a quinone = a quinol + oxaloacetate [RHEA:46012]

Sub-pathway: isocitrate from oxaloacetate
Step 1 of 2: citrate synthase (unknown stereospecificity) (EC 2.3.3.16); citrate (Si)-synthase (EC 2.3.3.1). Genes: SAMN04488125_10519 (A0A1I4CVM5)
  oxaloacetate + acetyl-CoA + H2O = citrate + CoA + H(+) [RHEA:16845]
Step 2 of 2: aconitate hydratase (EC 4.2.1.3); 2-methylisocitrate dehydratase (EC 4.2.1.99). Genes: SAMN04488125_11655 (A0A1I4I4A1)
  citrate = D-threo-isocitrate [RHEA:10336]
  (2S,3R)-3-hydroxybutane-1,2,3-tricarboxylate = 2-methyl-cis-aconitate + H2O [RHEA:17941]

Not placed at a step:
Other members. Genes: SAMN04488125_11624 (A0A1I4I1X8)

Pathway: tricarboxylic acid cycle (carbohydrate metabolism) in Methylorubrum salsuginis.
